Aminoacyl-tRNA synthetases in Candidatus Fermentimicrarchaeum limneticum

Genome GCA_013426015.1 (Other_Archaea); 18 of 26 orthologous groups present.

- AlaS, Alanyl-tRNA synthetase (COG0013; EC 6.1.1.7): Sv326_0541 (QLJ52716.1, 881 aa), Sv326_1293 (QLJ53468.1, 395 aa)
  tRNA(Ala) + L-alanine + ATP = L-alanyl-tRNA(Ala) + AMP + diphosphate
- AsnS, Aspartyl/asparaginyl-tRNA synthetase (COG0017; EC 6.1.1.22): Sv326_0024 (QLJ52199.1, 431 aa), Sv326_0880 (QLJ53055.1, 314 aa), Sv326_1295 (QLJ53470.1, 432 aa)
  tRNA(Asn) + L-asparagine + ATP = L-asparaginyl-tRNA(Asn) + AMP + diphosphate + H(+)
- ArgS, Arginyl-tRNA synthetase (COG0018; EC 6.1.1.19): Sv326_0697 (QLJ52872.1, 619 aa)
  tRNA(Arg) + L-arginine + ATP = L-arginyl-tRNA(Arg) + AMP + diphosphate
- CysS, Cysteinyl-tRNA synthetase (COG0215; EC 6.1.1.16): Sv326_0596 (QLJ52771.1, 406 aa), Sv326_0994 (QLJ53169.1, 477 aa)
  tRNA(Cys) + L-cysteine + ATP = L-cysteinyl-tRNA(Cys) + AMP + diphosphate
- GRS1, Glycyl-tRNA synthetase (COG0423; EC 6.1.1.14): Sv326_0704 (QLJ52879.1, 493 aa)
  tRNA(Gly) + glycine + ATP = glycyl-tRNA(Gly) + AMP + diphosphate
- HisS, Histidyl-tRNA synthetase (COG0124; EC 6.1.1.21): Sv326_0457 (QLJ52632.1, 432 aa)
  tRNA(His) + L-histidine + ATP = L-histidyl-tRNA(His) + AMP + diphosphate + H(+)
- IleS, Isoleucyl-tRNA synthetase (COG0060; EC 6.1.1.5): Sv326_0021 (QLJ52196.1, 1027 aa)
  tRNA(Ile) + L-isoleucine + ATP = L-isoleucyl-tRNA(Ile) + AMP + diphosphate
- LeuS, Leucyl-tRNA synthetase (COG0495; EC 6.1.1.4): Sv326_0725 (QLJ52900.1, 934 aa)
  tRNA(Leu) + L-leucine + ATP = L-leucyl-tRNA(Leu) + AMP + diphosphate
- LysS, Lysyl-tRNA synthetase (class I) (COG1384; EC 6.1.1.6): Sv326_1104 (QLJ53279.1, 508 aa)
  tRNA(Lys) + L-lysine + ATP = L-lysyl-tRNA(Lys) + AMP + diphosphate
- MetG, Methionyl-tRNA synthetase (COG0143; EC 6.1.1.10): Sv326_0740 (QLJ52915.1, 552 aa)
  tRNA(Met) + L-methionine + ATP = L-methionyl-tRNA(Met) + AMP + diphosphate
- PheS, Phenylalanyl-tRNA synthetase alpha subunit (COG0016; EC 6.1.1.20): Sv326_1113 (QLJ53288.1, 487 aa)
  tRNA(Phe) + L-phenylalanine + ATP = L-phenylalanyl-tRNA(Phe) + AMP + diphosphate + H(+)
- PheT, Phenylalanyl-tRNA synthetase beta subunit (COG0072; EC 6.1.1.20): Sv326_1114 (QLJ53289.1, 548 aa)
  tRNA(Phe) + L-phenylalanine + ATP = L-phenylalanyl-tRNA(Phe) + AMP + diphosphate + H(+)
- ProS, Prolyl-tRNA synthetase (COG0442; EC 6.1.1.15): Sv326_0856 (QLJ53031.1, 490 aa)
  tRNA(Pro) + L-proline + ATP = L-prolyl-tRNA(Pro) + AMP + diphosphate
- SerS, Seryl-tRNA synthetase (COG0172; EC 6.1.1.11): Sv326_0095 (QLJ52270.1, 508 aa)
  (1) tRNA(Ser) + L-serine + ATP = L-seryl-tRNA(Ser) + AMP + diphosphate + H(+). (2) tRNA(Sec) + L-serine + ATP = L-seryl-tRNA(Sec) + AMP + diphosphate + H(+)
- TrpS, Tryptophanyl-tRNA synthetase (COG0180; EC 6.1.1.2): Sv326_0466 (QLJ52641.1, 372 aa)
  tRNA(Trp) + L-tryptophan + ATP = L-tryptophyl-tRNA(Trp) + AMP + diphosphate + H(+)
- TyrS, Tyrosyl-tRNA synthetase (COG0162; EC 6.1.1.1): Sv326_0155 (QLJ52330.1, 352 aa)
  tRNA(Tyr) + L-tyrosine + ATP = L-tyrosyl-tRNA(Tyr) + AMP + diphosphate + H(+)
- ThrS, Threonyl-tRNA synthetase (COG0441; EC 6.1.1.3): Sv326_0288 (QLJ52463.1, 624 aa)
  tRNA(Thr) + L-threonine + ATP = L-threonyl-tRNA(Thr) + AMP + diphosphate + H(+)
- ValS, Valyl-tRNA synthetase (COG0525; EC 6.1.1.9): Sv326_0758 (QLJ52933.1, 790 aa)
  tRNA(Val) + L-valine + ATP = L-valyl-tRNA(Val) + AMP + diphosphate
Not found in this genome: AspS (COG0173), GatA (COG0154), GatB (COG0064), GatC (COG0721), GlyS (COG0751), GlyQ (COG0752), LysU (COG1190), SepRS (COG2024)
